phosphatidylcholine acyl editing

Organism: Arabidopsis halleri
Source: AhalleriCyc enzyme list, placed on PMN pathways by enzyme name (computationally predicted pathway/genome database)

Reactions in order:
1. a phosphatidylcholine + H2O => a 1-lysophosphatidylcholine + a fatty acid + H+ (EC 3.1.1.32; PHOSPHOLIPASE-A1-RXN)
   enzyme: phospholipase A1, encoded by Ah6G20410, Ah6G20420, Ah1G05750, Ah1G06330, Ah1G06870, Ah4G15560, Ah4G17000, Ah7G22680, Ah5G20080, Ah7G24250, Ah7G26600, Ah1G35040, Ah3G05120, Ah4G31350, Ah4G31360, Ah1G36600, Ah4G34030, Ah1G39960, Ah5G02280, Ah1G49940, Ah8G13500, Ah2G04220
2. a phosphatidylcholine + H2O => a 2-lysophosphatidylcholine + a fatty acid + H+ (EC 3.1.1.4; PHOSPHOLIPASE-A2-RXN)
   enzyme: phosphatidylcholine sn-2 acylhydrolase, encoded by Ah3G41510, Ah7G10930, Ah7G11380, Ah7G10440, Ah7G01380, Ah7G01390, Ah7G01400, Ah4G09220, Ah5G20080, Ah1G31330, Ah7G10940, Ah1G39960, Ah7G01410, Ah5G02280, Ah5G25260, Ah8G13500, Ah5G35460, Ah3G34460
3. a phosphatidylcholine + coenzyme A <=> an acyl-CoA + a 2-lysophosphatidylcholine (EC 2.3.1.23; 2.3.1.23-RXN)
   enzyme: 1-acylglycerophosphocholine O-acyltransferase, encoded by Ah1G14160, Ah1G14240, Ah197U00010, Ah1G03560, Ah2G31180, Ah3G02400, Ah2G02540
   follows step 1
4. a long-chain fatty acid + coenzyme A + ATP => a long-chain fatty acyl-CoA + diphosphate + AMP (EC 6.2.1.3; RXN-7904)
   enzyme: Very long-chain acyl-CoA synthetase, encoded by Ah49U00030, Ah6G30000, Ah6G36420, Ah3G19230, Ah2G29750, Ah7G17660, Ah3G01660, Ah4G37010, Ah4G37020, Ah3G32340, Ah1G47400, Ah5G17830, Ah2G02700
   follows step 2, 1

Genes (56): Ah6G20410, Ah6G20420, Ah1G05750, Ah1G06330, Ah1G06870, Ah4G15560, Ah4G17000, Ah7G22680, Ah5G20080, Ah7G24250, Ah7G26600, Ah1G35040, Ah3G05120, Ah4G31350, Ah4G31360, Ah1G36600, Ah4G34030, Ah1G39960, Ah5G02280, Ah1G49940, Ah8G13500, Ah2G04220, Ah3G41510, Ah7G10930, Ah7G11380, Ah7G10440, Ah7G01380, Ah7G01390, Ah7G01400, Ah4G09220, Ah1G31330, Ah7G10940, Ah7G01410, Ah5G25260, Ah5G35460, Ah3G34460, Ah1G14160, Ah1G14240, Ah197U00010, Ah1G03560, Ah2G31180, Ah3G02400, Ah2G02540, Ah49U00030, Ah6G30000, Ah6G36420, Ah3G19230, Ah2G29750, Ah7G17660, Ah3G01660, Ah4G37010, Ah4G37020, Ah3G32340, Ah1G47400, Ah5G17830, Ah2G02700

Identifier: PWY-6803
Pathway class: Fatty Acid and Lipid Biosynthesis
Linked pathways: a long-chain fatty acyl-CoA -> diacylglycerol and triacylglycerol biosynthesis; an acyl-CoA -> diacylglycerol and triacylglycerol biosynthesis
Evidence in the reference record: computational

Summary (from the reference record of this pathway):
Triacyglycerols (TAG) from vegetable oils are a major source of essential fatty acids in human diet, namely polyunsaturated fatty acids (PUFA) linoleate (18:2) and linolenate (18:3). In oilseeds, TAG is synthesized via the Kennedy pathway, where the precursor diacylglycerol (DAG) is de novo synthesized from glycerol-3-phosphate. In addition to the Kennedy pathway, there are several other paths supplying DAG for TAG biosynthesis during seed development in plants [PMID 19329563]. They involve a reverse activity of CDP-choline:1,2-diacylglycerol cholinephosphotransferas, and/or a novel enzyme phosphatidylcholine:diacylglycerol cholinephosphotransferase. Since further desaturation of 18:1 to form 18:2 and 18:3 occurs mainly in phosphatidylcholine (PC), these alternative paths can provide PC-derived DAG species which are enriched in PUFA for TAG synthesis. Further more, an acyl editing (acyl exchange) mechanism also exists that can further enrich PUFA in oilseed TAG [PMID 19329563]. Acyl exchange between acyl-CoA and PC has been detected in a number of plant species including microsomal preparations of developing safflower cotyledons [PMID 6497849] and developing soybean embryos [PMID 19329563]. Further experiments are required to reveal whether a reverse activity of acyl-CoA:lysophosphatidylcholine acyltransferase (LPCAT, 2.3.1.23) or a phospholipase A (3.1.1.4, 3.1.1.32), or both are involved in acyl-CoA and lysophosphatidylcholine generation [PMID 19329563]. In either case, PC-derived acyl-CoAs, which are rich in PUFA, can feed into the Kennedy pathway for TAG synthesis. Lysophosphatidylcholines can be converted back to PC to replenish the PC pool by the forward reaction of 2.3.1.23. In addition, in the forward reaction de novo synthesized acyl-CoAs can be incorporated into PC.
